L-arginine biosynthesis in Loigolactobacillus backii

Class: Amino-acid biosynthesis. Proteins placed by automatic annotation (unreviewed entries).

Sub-pathway: N(2)-acetyl-L-ornithine from L-glutamate
Step 1 of 4: amino-acid N-acetyltransferase (EC 2.3.1.1); glutamate N-acetyltransferase (EC 2.3.1.35). Genes: argJ (AYR53_05470, A0A192H209)
  L-glutamate + acetyl-CoA = N-acetyl-L-glutamate + CoA + H(+) [RHEA:24292]
  N(2)-acetyl-L-ornithine + L-glutamate = N-acetyl-L-glutamate + L-ornithine [RHEA:15349]
Step 2 of 4: acetylglutamate kinase (EC 2.7.2.8). Genes: argB (AYR53_05475, A0A192H1W9)
  N-acetyl-L-glutamate + ATP = N-acetyl-L-glutamyl 5-phosphate + ADP [RHEA:14629]
Step 3 of 4: N-acetyl-gamma-glutamyl-phosphate reductase (EC 1.2.1.38). Genes: argC (AYR53_05465, A0A192H2U3)
  N-acetyl-L-glutamate 5-semialdehyde + phosphate + NADP(+) = N-acetyl-L-glutamyl 5-phosphate + NADPH + H(+) [RHEA:21588]

Sub-pathway: carbamoyl phosphate from bicarbonate
Step 1 of 1: carbamoyl-phosphate synthase (glutamine-hydrolyzing) (EC 6.3.5.5). Genes: carA (AYR53_05460, A0A192H1N1), carA (AYR53_09280, A0A192H4N3)
  hydrogencarbonate + L-glutamine + 2 ATP + H2O = carbamoyl phosphate + L-glutamate + 2 ADP + phosphate + 2 H(+) [RHEA:18633]
  L-glutamine + H2O = L-glutamate + NH4(+) [RHEA:15889]
Step 1 of 1: carbamoyl-phosphate synthase (glutamine-hydrolyzing) (EC 6.3.5.5); carbamoyl-phosphate synthase (ammonia) (EC 6.3.4.16). Genes: carB (AYR53_09285, A0A192H3Z3)
  hydrogencarbonate + L-glutamine + 2 ATP + H2O = carbamoyl phosphate + L-glutamate + 2 ADP + phosphate + 2 H(+) [RHEA:18633]
  hydrogencarbonate + NH4(+) + 2 ATP = carbamoyl phosphate + 2 ADP + phosphate + 2 H(+) [RHEA:18029]

Sub-pathway: L-arginine from L-ornithine and carbamoyl phosphate
Step 2 of 3: argininosuccinate synthase (EC 6.3.4.5). Genes: argG (AYR53_11320, A0A192H4K1)
  L-citrulline + L-aspartate + ATP = 2-(N(omega)-L-arginino)succinate + AMP + diphosphate + H(+) [RHEA:10932]
Step 3 of 3: argininosuccinate lyase (EC 4.3.2.1). Genes: argH (AYR53_11315, A0A192H3B9)
  2-(N(omega)-L-arginino)succinate = fumarate + L-arginine [RHEA:24020]

Not placed at a step:
Other members. Genes: argR (AYR53_07960, A0A192H1K3), argR (AYR53_09955, A0A192H4B2)
